UDP-alpha-D-xylose biosynthesis in Cucumis sativus

Class: Nucleotide-sugar biosynthesis. Proteins placed by automatic annotation (unreviewed entries).

Sub-pathway: UDP-alpha-D-xylose from UDP-alpha-D-glucuronate
Step 1 of 1: UDP-glucuronate decarboxylase (EC 4.1.1.35). Genes: Q49B94, Csa_5G182060 (A0A0A0KLN7), Csa_5G512920 (A0A0A0KNQ5)
  UDP-alpha-D-glucuronate + H(+) = UDP-alpha-D-xylose + CO2 [RHEA:23916]

Not placed at a step:
Other members. Genes: Csa_6G322300 (A0A0A0KCJ0), Csa_6G319800 (A0A0A0KF37), Csa_4G001800 (A0A0A0KTB2), Csa_3G735020 (A0A0A0LDT1)
